CTP biosynthesis via de novo pathway in Lynx canadensis

Class: Pyrimidine metabolism. Proteins placed by automatic annotation (unreviewed entries).

Sub-pathway: CTP from UDP
Step 2 of 2: CTP synthase (glutamine hydrolyzing) (EC 6.3.4.2). Genes: CTPS1 (A0A667GDJ7), CTPS2 (A0A667IGF8)
  UTP + L-glutamine + ATP + H2O = CTP + L-glutamate + ADP + phosphate + 2 H(+) [RHEA:26426]
